FAD biosynthesis in Pedobacter kyonggii

Class: Cofactor biosynthesis. Proteins placed by automatic annotation (unreviewed entries).

Sub-pathway: FAD from FMN
Step 1 of 1: FAD synthase (EC 2.7.7.2); riboflavin kinase (EC 2.7.1.26). Genes: EYS08_23605 (A0A4Q9H6U4)
  FMN + ATP + H(+) = FAD + diphosphate [RHEA:17237]
  riboflavin + ATP = FMN + ADP + H(+) [RHEA:14357]
